L-homocysteine biosynthesis in Nonomuraea fuscirosea

Class: Amino-acid biosynthesis. Proteins placed by automatic annotation (unreviewed entries).

Sub-pathway: L-homocysteine from S-adenosyl-L-homocysteine
Step 1 of 1: adenosylhomocysteinase (EC 3.13.2.1). Genes: ahcY (B0I32_103370, A0A2T0N785), ahcY (B0I32_103371, A0A2T0N7B2)
  S-adenosyl-L-homocysteine + H2O = L-homocysteine + adenosine [RHEA:21708]
